Clusters of the STRING functional association network
Organism: Manihot esculenta

Folate receptor-like, and Protein ENHANCED DISEASE RESISTANCE 2, C-terminal: A0A2C9U5V2, A0A2C9VD44, A0A2C9VH51, A0A2C9VUT4, A0A2C9WA24, A0A2C9WMB2
Xyloglucan fucosyltransferase, and START domain: A0A2C9ULQ4, A0A2C9UXD1, A0A2C9V2C1, A0A2C9W482, A0A2C9WK67
Molybdate transporter 1/2, and Sulfate permease family: A0A2C9USF5, A0A2C9UYP3, A0A2C9V031, A0A2C9V352, A0A2C9VLZ4, A0A2C9VUA9, A0A2C9W547, A0A2C9W5A7
Mixed, incl. Photosystem II assembly, and Peroxiredoxin-like 2A/B/C: A0A251J9G9, A0A251JKI2, A0A251JN64, A0A251KKJ7, A0A2C9TZH5, A0A2C9U320, A0A2C9U479, A0A2C9U960, A0A2C9UE88, A0A2C9UHN4, A0A2C9UIA1, A0A2C9UV96, A0A2C9UY86, A0A2C9VC47, A0A2C9VD02, A0A2C9VDK9, A0A2C9VH11, A0A2C9VSJ1, A0A2C9VU66, A0A2C9W6B7, A0A2C9WHN1, A0A2C9WHR1, A0A2C9WKY0, A0A2C9WQB6
Mixed, incl. Photosystem II assembly, and Peroxiredoxin-like 2A/B/C: A0A251J9G9, A0A251JKI2, A0A251JN64, A0A251KKJ7, A0A2C9TZH5, A0A2C9U320, A0A2C9U479, A0A2C9U960, A0A2C9UE88, A0A2C9UIA1, A0A2C9UV96, A0A2C9UY86, A0A2C9VC47, A0A2C9VD02, A0A2C9W6B7, A0A2C9WHN1, A0A2C9WHR1, A0A2C9WKY0, A0A2C9WQB6
Photosystem II assembly, and Cytochrome b6f complex assembly: A0A251J9G9, A0A251JKI2, A0A251JN64, A0A2C9TZH5, A0A2C9U960, A0A2C9UE88, A0A2C9UIA1, A0A2C9UV96, A0A2C9UY86, A0A2C9W6B7, A0A2C9WHN1, A0A2C9WKY0, A0A2C9WQB6
Mixed, incl. Cytochrome b6f complex assembly, and Pentapeptide repeats (9 copies): A0A251JN64, A0A2C9U960, A0A2C9UIA1, A0A2C9UV96, A0A2C9UY86, A0A2C9WHN1, A0A2C9WKY0
Mixed, incl. Low psii accumulation1 / Rep27, and Photosystem II repair: A0A251J9G9, A0A251JKI2, A0A2C9TZH5, A0A2C9UE88, A0A2C9W6B7, A0A2C9WQB6
Mixed, incl. NHL repeat, and Peroxiredoxin-like 2A/B/C: A0A2C9U320, A0A2C9U479, A0A2C9VC47, A0A2C9VD02, A0A2C9WHR1
Mixed, incl. Heteropolysaccharide binding, and Protein of unknown function DUF4079: A0A2C9UHN4, A0A2C9VDK9, A0A2C9VH11, A0A2C9VSJ1, A0A2C9VU66
Mostly uncharacterized, incl. Ycf54 protein, and Protein CURVATURE THYLAKOID 1: MANES_S074000, MANES_S049800, A0A251JSE9, A0A251M160, A0A2C9U1N9, A0A2C9U3M1, A0A2C9U5J6, A0A2C9U6D6, A0A2C9U863, A0A2C9U8B5, A0A2C9U9P1, A0A2C9UA14, A0A2C9UAD6, A0A2C9UAJ4, A0A2C9UB57, A0A2C9UCA5, A0A2C9UG42, A0A2C9UG81, A0A2C9UH16, A0A2C9UH54, A0A2C9UH67, A0A2C9UHH3, A0A2C9UJ55, A0A2C9UKL9, A0A2C9UMD1, A0A2C9UMM7, A0A2C9UMP4, A0A2C9URU4, A0A2C9USB4, A0A2C9UT81, A0A2C9UUF8, A0A2C9UVZ2, A0A2C9V021, A0A2C9V058, A0A2C9V0D8, A0A2C9V667, A0A2C9VA64, A0A2C9VKU4, A0A2C9VR11, A0A2C9VS36, A0A2C9VSZ1, A0A2C9VTB1, A0A2C9VU51, A0A2C9VUX5, A0A2C9VVD9, A0A2C9VX76, A0A2C9W0G2, A0A2C9WFW4, A0A2C9WLX2, A0A2C9WM16, A0A2C9WNZ1, A0A2C9WQG5
Mixed, incl. Protein CURVATURE THYLAKOID 1, and Ferredoxin thioredoxin reductase, alpha chain: MANES_S074000, MANES_S049800, A0A251JSE9, A0A2C9U6D6, A0A2C9U863, A0A2C9U8B5, A0A2C9U9P1, A0A2C9UAD6, A0A2C9UAJ4, A0A2C9UB57, A0A2C9UCA5, A0A2C9UH16, A0A2C9UH67, A0A2C9UHH3, A0A2C9UJ55, A0A2C9UKL9, A0A2C9UMD1, A0A2C9UMM7, A0A2C9UMP4, A0A2C9URU4, A0A2C9USB4, A0A2C9UT81, A0A2C9UVZ2, A0A2C9V021, A0A2C9V058, A0A2C9VA64, A0A2C9VKU4, A0A2C9VR11, A0A2C9VS36, A0A2C9VSZ1, A0A2C9VTB1, A0A2C9VU51, A0A2C9VUX5, A0A2C9VVD9, A0A2C9VX76, A0A2C9W0G2, A0A2C9WFW4, A0A2C9WLX2, A0A2C9WM16, A0A2C9WNZ1, A0A2C9WQG5
Mixed, incl. Protein CURVATURE THYLAKOID 1, and Ycf54 protein: MANES_S074000, MANES_S049800, A0A251JSE9, A0A2C9U6D6, A0A2C9UAJ4, A0A2C9UB57, A0A2C9UCA5, A0A2C9UH67, A0A2C9UHH3, A0A2C9UJ55, A0A2C9UKL9, A0A2C9UMP4, A0A2C9URU4, A0A2C9USB4, A0A2C9UT81, A0A2C9UVZ2, A0A2C9V021, A0A2C9VA64, A0A2C9VKU4, A0A2C9VR11, A0A2C9VS36, A0A2C9VSZ1, A0A2C9VU51, A0A2C9VUX5, A0A2C9VVD9, A0A2C9VX76, A0A2C9W0G2, A0A2C9WFW4, A0A2C9WM16, A0A2C9WNZ1, A0A2C9WQG5
Mixed, incl. Protein CURVATURE THYLAKOID 1, and Ycf54 protein: MANES_S074000, MANES_S049800, A0A251JSE9, A0A2C9U6D6, A0A2C9UAJ4, A0A2C9UCA5, A0A2C9UH67, A0A2C9UJ55, A0A2C9UKL9, A0A2C9UMP4, A0A2C9URU4, A0A2C9UT81, A0A2C9UVZ2, A0A2C9V021, A0A2C9VKU4, A0A2C9VR11, A0A2C9VS36, A0A2C9VSZ1, A0A2C9VU51, A0A2C9VUX5, A0A2C9VVD9, A0A2C9VX76, A0A2C9W0G2, A0A2C9WFW4, A0A2C9WM16, A0A2C9WNZ1
Mixed, incl. Protein CURVATURE THYLAKOID 1, and Protein CHAPERONE-LIKE PROTEIN OF POR1-like: MANES_S049800, A0A251JSE9, A0A2C9UAJ4, A0A2C9UJ55, A0A2C9UT81, A0A2C9UVZ2, A0A2C9V021, A0A2C9VKU4, A0A2C9VS36, A0A2C9VU51, A0A2C9VUX5, A0A2C9W0G2, A0A2C9WFW4, A0A2C9WM16, A0A2C9WNZ1
Mixed, incl. Protein CHAPERONE-LIKE PROTEIN OF POR1-like , and Membrane bending: MANES_S049800, A0A2C9UAJ4, A0A2C9UT81, A0A2C9V021, A0A2C9VKU4, A0A2C9VU51, A0A2C9W0G2, A0A2C9WFW4, A0A2C9WM16, A0A2C9WNZ1
Mixed, incl. Protein Thf1, and Cobalt transport protein: A0A2C9UAJ4, A0A2C9UT81, A0A2C9V021, A0A2C9VKU4, A0A2C9VU51
Mixed, incl. S-layer homology domain, and Folate-biopterin transporter: A0A2C9U6D6, A0A2C9UCA5, A0A2C9UKL9, A0A2C9UMP4, A0A2C9VR11
Ferredoxin thioredoxin reductase, alpha chain, and Ferredoxin-thioredoxin reductase activity: A0A2C9U863, A0A2C9U8B5, A0A2C9U9P1, A0A2C9UAD6, A0A2C9UH16, A0A2C9UMD1, A0A2C9UMM7, A0A2C9V058, A0A2C9VTB1, A0A2C9WLX2
Ferredoxin-thioredoxin reductase activity, and Ferredoxin thioredoxin reductase, alpha chain: A0A2C9U863, A0A2C9U9P1, A0A2C9UAD6, A0A2C9UH16, A0A2C9UMD1
Mixed, incl. Protein of unknown function (DUF561), and GUN4-like: A0A251M160, A0A2C9U3M1, A0A2C9U5J6, A0A2C9UA14, A0A2C9UG42, A0A2C9UH54, A0A2C9V0D8
Mixed, incl. Diacylglycerol acyltransferase, and Phosphoenolpyruvate transport: A0A251IUV7, A0A251JWY9, A0A251K8A3, A0A251LVN5, A0A2C9U3P0, A0A2C9U7I4, A0A2C9U7M0, A0A2C9UDT9, A0A2C9UGB7, A0A2C9ULA0, A0A2C9UMM4, A0A2C9UWP9, A0A2C9UZ84, A0A2C9V0Z7, A0A2C9V720, A0A2C9VB71, A0A2C9VCP4, A0A2C9VHK1, A0A2C9VHM8, A0A2C9VRT3, A0A2C9VS33, A0A2C9W353, A0A2C9W9E7, A0A2C9WF95, A0A2C9WKT6
Mixed, incl. Diacylglycerol acyltransferase, and Short-chain carboxylesterase activity: A0A251JWY9, A0A251K8A3, A0A251LVN5, A0A2C9U3P0, A0A2C9UMM4, A0A2C9UWP9, A0A2C9V720, A0A2C9VB71, A0A2C9VCP4, A0A2C9VHK1, A0A2C9VHM8, A0A2C9W353, A0A2C9WF95
Mixed, incl. Plastid-lipid-associated protein, and TPMT family: A0A251JWY9, A0A251LVN5, A0A2C9UMM4, A0A2C9UWP9, A0A2C9VB71, A0A2C9VHK1, A0A2C9VHM8
Diacylglycerol acyltransferase, and Short-chain carboxylesterase activity: A0A251K8A3, A0A2C9U3P0, A0A2C9V720, A0A2C9VCP4, A0A2C9W353, A0A2C9WF95
Mixed, incl. Protein PROTON GRADIENT REGULATION 5, and Phosphoenolpyruvate transport: A0A251IUV7, A0A2C9U7I4, A0A2C9U7M0, A0A2C9UDT9, A0A2C9ULA0, A0A2C9UZ84, A0A2C9V0Z7, A0A2C9VRT3, A0A2C9VS33, A0A2C9W9E7, A0A2C9WKT6
Beta-carotene isomerase D27-like, C-terminal, and PGR5-like protein 1: A0A2C9U7M0, A0A2C9UZ84, A0A2C9VS33, A0A2C9W9E7, A0A2C9WKT6
Mostly uncharacterized, incl. Viral genome replication, and Protein SPIRAL1-like: MANES_S087200, A0A251KCS0, A0A251LPK4, A0A2C9U5P9, A0A2C9U7U0, A0A2C9UGP2, A0A2C9UGY0, A0A2C9UHW4, A0A2C9UK63, A0A2C9ULR0, A0A2C9UMU1, A0A2C9UP97, A0A2C9URY1, A0A2C9UWR1, A0A2C9UX79, A0A2C9V1V4, A0A2C9V283, A0A2C9V2K5, A0A2C9V2Q9, A0A2C9V2S4, A0A2C9V386, A0A2C9V3U3, A0A2C9V577, A0A2C9V7U6, A0A2C9V9T9, A0A2C9VDP8, A0A2C9VEG9, A0A2C9VF25, A0A2C9VME0, A0A2C9VMT1, A0A2C9VSI0, A0A2C9VU33, A0A2C9VUT7, A0A2C9VZ15, A0A2C9W1L6, A0A2C9W7J1, A0A2C9W7S9, A0A2C9WDB5, A0A2C9WHY0, A0A2C9WJH8, A0A2C9WL50, A0A2C9WLI8
Mixed, incl. Protein SPIRAL1-like, and Reversibly glycosylated polypeptide: MANES_S087200, A0A251KCS0, A0A251LPK4, A0A2C9UGP2, A0A2C9UK63, A0A2C9ULR0, A0A2C9UMU1, A0A2C9UWR1, A0A2C9UX79, A0A2C9V1V4, A0A2C9V283, A0A2C9V2Q9, A0A2C9V2S4, A0A2C9V386, A0A2C9V577, A0A2C9V9T9, A0A2C9VDP8, A0A2C9VME0, A0A2C9VMT1, A0A2C9VSI0, A0A2C9VUT7, A0A2C9VZ15, A0A2C9W1L6, A0A2C9WDB5, A0A2C9WHY0, A0A2C9WJH8, A0A2C9WL50, A0A2C9WLI8
Mixed, incl. Reversibly glycosylated polypeptide, and Triphosphatase activity: MANES_S087200, A0A251KCS0, A0A251LPK4, A0A2C9UK63, A0A2C9ULR0, A0A2C9UMU1, A0A2C9UWR1, A0A2C9UX79, A0A2C9V1V4, A0A2C9V283, A0A2C9V2Q9, A0A2C9V2S4, A0A2C9V386, A0A2C9V577, A0A2C9V9T9, A0A2C9VDP8, A0A2C9VME0, A0A2C9VUT7, A0A2C9W1L6, A0A2C9WDB5, A0A2C9WHY0, A0A2C9WLI8
Mixed, incl. Reversibly glycosylated polypeptide, and Triphosphatase activity: MANES_S087200, A0A251KCS0, A0A251LPK4, A0A2C9UK63, A0A2C9ULR0, A0A2C9UMU1, A0A2C9UWR1, A0A2C9V1V4, A0A2C9V2Q9, A0A2C9V2S4, A0A2C9V386, A0A2C9V9T9, A0A2C9VDP8, A0A2C9W1L6, A0A2C9WDB5, A0A2C9WHY0, A0A2C9WLI8
Mixed, incl. Reversibly glycosylated polypeptide, and Triphosphatase activity: A0A251KCS0, A0A251LPK4, A0A2C9UK63, A0A2C9ULR0, A0A2C9UMU1, A0A2C9UWR1, A0A2C9V2S4, A0A2C9V386, A0A2C9V9T9, A0A2C9VDP8, A0A2C9WHY0
Mixed, incl. Reversibly glycosylated polypeptide, and Nucleoid-associated protein YbaB/EbfC family: A0A2C9UK63, A0A2C9ULR0, A0A2C9UWR1, A0A2C9V386, A0A2C9V9T9, A0A2C9VDP8
Mixed, incl. Complex1_LYR-like, and Protein of unknown function DUF2045: A0A2C9UX79, A0A2C9V283, A0A2C9V577, A0A2C9VME0, A0A2C9VUT7
Mixed, incl. Endoplasmic reticulum vesicle transporter, and Dimeric alpha-beta barrel: MANES_S058900, A0A251LJA3, A0A2C9U188, A0A2C9U234, A0A2C9UA38, A0A2C9UM94, A0A2C9UTU2, A0A2C9UWJ5, A0A2C9V4M9, A0A2C9VHB4, A0A2C9VLQ0, A0A2C9VLV8, A0A2C9VTK3, A0A2C9VTX0, A0A2C9VZ05, A0A2C9W744, A0A2C9W8B1, A0A2C9W9C8, A0A2C9WC50, A0A2C9WGJ4
Mixed, incl. Protein SPIRAL1-like, and Protein SODIUM POTASSIUM ROOT DEFECTIVE 1-3/ATX1: A0A2C9UGP2, A0A2C9VMT1, A0A2C9VSI0, A0A2C9VZ15, A0A2C9WJH8, A0A2C9WL50
Mixed, incl. Viral genome replication, and Fasciclin-like arabinogalactan protein 15/16/17/18: A0A2C9U5P9, A0A2C9U7U0, A0A2C9UGY0, A0A2C9UHW4, A0A2C9UP97, A0A2C9V2K5, A0A2C9V3U3, A0A2C9V7U6, A0A2C9VEG9, A0A2C9VF25, A0A2C9VU33, A0A2C9W7J1
Viral genome replication: A0A2C9U5P9, A0A2C9U7U0, A0A2C9UGY0, A0A2C9UHW4, A0A2C9V3U3, A0A2C9VU33
Endoplasmic reticulum vesicle transporter, and Dimeric alpha-beta barrel: MANES_S058900, A0A251LJA3, A0A2C9U188, A0A2C9U234, A0A2C9UA38, A0A2C9UM94, A0A2C9UWJ5, A0A2C9VLQ0, A0A2C9VLV8, A0A2C9VTK3, A0A2C9VTX0, A0A2C9W744, A0A2C9W9C8, A0A2C9WC50, A0A2C9WGJ4
Fasciclin-like arabinogalactan protein 15/16/17/18, and Fasciclin-like arabinogalactan protein, group A: A0A2C9UP97, A0A2C9V2K5, A0A2C9V7U6, A0A2C9VF25, A0A2C9W7J1
